Gut microbiome atlas model msp_0448: Glyoxylate and dicarboxylate metabolism
Organism: unclassified Lachnospiraceae (metagenomic species pangenome msp_0448)
9 reactions.
The model file names no subsystems; reactions are grouped by the subsystem or pathway that their identifiers have in BiGG, VMH, KEGG or MetaCyc, so a group may be only a fragment of its pathway.

reaction | equation | compartment | EC | gene rule | PMID
rxn00328: 4-Hydroxy-2-oxoglutarate glyoxylate-lyase | 4-Hydroxy-2-oxoglutarate -> Pyruvate + Glyoxalate | cytosol | 4.1.3.16, 4.1.1.3, 4.1.2.14 | - | -
rxn00324: Glycolate:NADP+ oxidoreductase | NADPH + Glyoxalate + H+ -> NADP + Glycolate | cytosol | 1.1.1.79, 1.1.1.26 | - | -
rxn00333: (S)-2-Hydroxy-acid:oxygen 2-oxidoreductase | O2 + Glycolate -> H2O2 + Glyoxalate | cytosol | 1.1.3.15 | - | -
rxn00512: Glycolate:NAD+ oxidoreductase | NADH + Glyoxalate + H+ -> NAD + Glycolate | cytosol | 1.1.1.26, 1.1.1.29 | - | -
rxn00980: 2-Phosphoglycolate phosphohydrolase | H2O + 2-Phosphoglycolate -> Phosphate + H+ + Glycolate | cytosol | 3.1.3.18 | - | -
rxn01015: Hydroxypyruvate ketol-isomerase | Hydroxypyruvate <-> Tartronate semialdehyde | cytosol | 5.3.1.22 | - | -
rxn01305: Glycol:NAD+ oxidoreductase | NAD + 1,2-Ethanediol <-> NADH + H+ + Glycolaldehyde | cytosol | 1.1.1.77 | - | -
rxn00979: glycolaldehyde:NAD+ oxidoreductase | H2O + NAD + Glycolaldehyde -> NADH + 2 H+ + Glycolate | cytosol | 1.2.1.21 | - | -
rxn12822: L-Glutamate:ferredoxin oxidoreductase (transaminating) | 2-Oxoglutarate + L-Glutamine + 2 H+ + 2 Reducedferredoxin -> 2 L-Glutamate + 2 Oxidizedferredoxin | cytosol | 1.4.7.1 | - | -